FAD biosynthesis in Kribbella capetownensis

Class: Cofactor biosynthesis. Proteins placed by automatic annotation (unreviewed entries).

Sub-pathway: FAD from FMN
Step 1 of 1: FAD synthase (EC 2.7.7.2); riboflavin kinase (EC 2.7.1.26). Genes: E0H75_17230 (A0A4R0K4Y9)
  FMN + ATP + H(+) = FAD + diphosphate [RHEA:17237]
  riboflavin + ATP = FMN + ADP + H(+) [RHEA:14357]
